Phenylalanine metabolism in unclassified Oscillibacter (metagenomic species pangenome msp_0965)
Subsystem of Gut microbiome atlas model msp_0965, a genome-scale metabolic model of unclassified Oscillibacter (metagenomic species pangenome msp_0965). It holds 6 reactions.
The model file names no subsystems; reactions are grouped by the subsystem or pathway that their identifiers have in BiGG, VMH, KEGG or MetaCyc, so a group may be only a fragment of its pathway.

- 2-Oxoglutarate + L-Phenylalanine <=> L-Glutamate + Phenylpyruvate in the cytosol. L-Phenylalanine:2-oxoglutarate aminotransferase (EC 2.6.1.1, 2.6.1.1, 2.6.1.9, 2.6.1.5, 2.6.1.57, 2.6.1.58, 2.6.1.9), no gene assigned.
- H2O + Hippurate <=> Glycine + Benzoate in the cytosol. N-Benzoylglycine amidohydrolase (EC 3.5.1.32), no gene assigned.
- NADH + H+ + (E)-Cinnamate => NAD + Phenylpropanoate in the cytosol. Phenylpropanoate:NAD+ delta2-oxidoreductase (EC 1.3.1.31), no gene assigned.
- H2O + H+ + 2-Phenylacetamide <=> NH3 + PACT in the cytosol. 2-phenylacetamide amidohydrolase (EC 3.5.1.4), no gene assigned.
- ATP + CoA + PACT => PPi + AMP + Phenylacetyl-CoA in the cytosol. Phenylacetate:CoA ligase (EC 6.2.1.30), no gene assigned.
- NADH + H+ + 3-Oxoadipyl-CoA => NAD + (3S)-3-Hydroxyadipyl-CoA in the cytosol. (S)-3-hydroxyacyl-CoA:NAD+ oxidoreductase (EC 1.1.1.35), no gene assigned.